Nucleotides and nucleic acids in Devosia geojensis BD c194
Subsystem of EMBL GEMs Devosia geojensis BD c194, a genome-scale metabolic model of Devosia geojensis BD c194. It holds 7 reactions and 6 genes.
The model file names no subsystems; reactions are grouped by the subsystem or pathway that their identifiers have in BiGG, VMH, KEGG or MetaCyc, so a group may be only a fragment of its pathway.

- H2O + 3'-AMP -> Adenosine + Phosphate in the cytosol. 3  nucleotidase  3  AMP (EC 3.1.3.6), encoded by WP_046110042.1.
- H2O + 3'-UMP -> Phosphate + Uridine in the cytosol. 3  nucleotidase  3  UMP (EC 3.1.3.6), encoded by WP_046110042.1.
- H2O + 3'-cmp -> Cytidine + Phosphate in the cytosol. 3  nucleotidase  3  cMP (EC 3.1.3.6), encoded by WP_046110042.1.
- H2O + 3'-GMP -> Guanosine + Phosphate in the cytosol. 3  nucleotidase  guanosine 3  phosphate (EC 3.1.3.6), encoded by WP_046110042.1.
- ATP + N2-Formyl-N1-(5-phospho-D-ribosyl)glycinamide + L-Glutamine + H2O -> ADP + 2-(Formamido)-N1-(5-phospho-D-ribosyl)acetamidine + L-Glutamate + 2 H+ + Phosphate in the cytosol. Phosphoribosylformylglycinamidine synthase (EC 6.3.5.3), encoded by WP_046109905.1 and WP_046109907.1 and WP_046109909.1.
- ATP + 2-(Formamido)-N1-(5-phospho-D-ribosyl)acetamidine -> ADP + 5-amino-1-(5-phospho-D-ribosyl)imidazole + H+ + Phosphate in the cytosol. Phosphoribosylaminoimidazole synthetase (EC 6.3.3.1), encoded by WP_046107591.1.
- 2 H2O + O2 + Urate -> Allantoin + CO2 + Hydrogen peroxide in the cytosol. Uricase (EC 1.7.3.3), encoded by WP_046109658.1.

Genes: WP_046110042.1, WP_046107591.1, WP_046109905.1, WP_046109907.1, WP_046109909.1, WP_046109658.1